Fatty Acid Metabolism in Microvirgula aerodenitrificans DSM 15089
Subsystem of EMBL GEMs Microvirgula aerodenitrificans DSM 15089, a genome-scale metabolic model of Microvirgula aerodenitrificans DSM 15089. It holds 4 reactions.
The model file names no subsystems; reactions are grouped by the subsystem or pathway that their identifiers have in BiGG, VMH, KEGG or MetaCyc, so a group may be only a fragment of its pathway.

reaction | equation | compartment | EC | gene rule | PMID
Stearoyl CoA desaturase  n C180CoA   n C181CoA | H+ + Nicotinamide adenine dinucleotide phosphate - reduced + O2 + Stearoyl-CoA (n-C18:0CoA) => 2 H2O + Nicotinamide adenine dinucleotide phosphate + Octadecenoyl-CoA (n-C18:1CoA) | cytosol | 1.14.19.1 | - | -
FAO10 | ATP + 9 Coenzyme A + 7 Flavin adenine dinucleotide oxidized + 8 H2O + 8 Nicotinamide adenine dinucleotide + Octadecenoate (n-C18:1) => 9 Acetyl-CoA + AMP + 7 Flavin adenine dinucleotide reduced + 8 H+ + 8 Nicotinamide adenine dinucleotide - reduced + Diphosphate | cytosol | - | - | -
Fatty acid oxidation (octadecanoate) | ATP + 9 Coenzyme A + 8 Flavin adenine dinucleotide oxidized + 8 H2O + 8 Nicotinamide adenine dinucleotide + Octadecanoate (n-C18:0) => 9 Acetyl-CoA + AMP + 8 Flavin adenine dinucleotide reduced + 8 H+ + 8 Nicotinamide adenine dinucleotide - reduced + Diphosphate | cytosol | - | - | -
PLCD | H2O + Phosphatidyl 1D myo inositol => 1,2-Diacyl-sn-glycerol (dihexadecanoyl, n-C16:0) + H+ + 1D-myo-Inositol 1-phosphate | cytosol | - | - | -